A KEGG organism pathway
Organism: Mogibacterium neglectum (Prokaryotes > Bacteria > Clostridia > Mogibacterium)
The steps and any description are KEGG's general ones. This genome's genes are matched to them by orthology.
Only part of this genome's gene assignments is listed here.

[Genes]
thyA (QU661_01620): thymidylate synthase [K00560; EC 2.1.1.45]
glyA (QU661_05495): glycine hydroxymethyltransferase [K00600; EC 2.1.2.1]

This pathway is Folate transport and metabolism - Mogibacterium neglectum.
KEGG pathway mnl04981
Class: Organismal Systems > Digestive system
